# Cell cycle organisation > mitosis and meiosis > meiotic recombination > meiotic crossover > class II interference-insensitive crossover pathway > MUS81-independent pathway

Organism: Elaeis guineensis
Source: MapMan bin assignment (PLAZA 5.0)

Cell cycle organisation > mitosis and meiosis > meiotic recombination > meiotic crossover > class II interference-insensitive crossover pathway > MUS81-independent pathway > endonuclease (FAN1) (2):
p5.00_sc00418_p0002, p5.00_sc00418_p0001

Cell cycle organisation > mitosis and meiosis > meiotic recombination > meiotic crossover > class II interference-insensitive crossover pathway > MUS81-independent pathway > meiotic crossover formation factor (FANCD2) (1):
p5.00_sc00026_p0067

Cell cycle organisation > mitosis and meiosis > meiotic recombination > meiotic crossover > class II interference-insensitive crossover pathway > MUS81-independent pathway > crosslink repair helicase (HRQ1) (1):
p5.00_sc00113_p0020

Identifier: 13.3.5.5.2.2
Parent bin: Cell cycle organisation > mitosis and meiosis > meiotic recombination > meiotic crossover > class II interference-insensitive crossover pathway
Child terms with annotated genes: Cell cycle organisation > mitosis and meiosis > meiotic recombination > meiotic crossover > class II interference-insensitive crossover pathway > MUS81-independent pathway > endonuclease (FAN1) (2); Cell cycle organisation > mitosis and meiosis > meiotic recombination > meiotic crossover > class II interference-insensitive crossover pathway > MUS81-independent pathway > meiotic crossover formation factor (FANCD2) (1); Cell cycle organisation > mitosis and meiosis > meiotic recombination > meiotic crossover > class II interference-insensitive crossover pathway > MUS81-independent pathway > crosslink repair helicase (HRQ1) (1)
